Phosphatidylethanolamine biosynthesis in Marinomonas aquimarina

Class: Phospholipid metabolism. Proteins placed by automatic annotation (unreviewed entries).

Sub-pathway: phosphatidylethanolamine from CDP-diacylglycerol
Step 2 of 2: phosphatidylserine decarboxylase (EC 4.1.1.65). Genes: psd (MAQ5080_02487, A0A1A8THS7)
  a 1,2-diacyl-sn-glycero-3-phospho-L-serine + H(+) = a 1,2-diacyl-sn-glycero-3-phosphoethanolamine + CO2 [RHEA:20828]
